Citric Acid Cycle in Marininema halotolerans DSM 45789
Subsystem of EMBL GEMs Marininema halotolerans DSM 45789, a genome-scale metabolic model of Marininema halotolerans DSM 45789. It holds 11 reactions and 18 genes.
The model file names no subsystems; reactions are grouped by the subsystem or pathway that their identifiers have in BiGG, VMH, KEGG or MetaCyc, so a group may be only a fragment of its pathway.

1. Fumarase, EC 4.2.1.2
   Fumarate + H2O <=> L-Malate  (cytosol)
   Genes: WP_091839122.1 or WP_091839352.1

2. Malate dehydrogenase, EC 1.1.1.37
   L-Malate + NAD+ <=> H+ + NADH + Oxaloacetate  (cytosol)
   Genes: WP_091836922.1

3. Citrate synthase, EC 2.3.3.3
   Acetyl-CoA + H2O + Oxaloacetate => Citrate + CoA + H+  (cytosol)
   Genes: WP_091836536.1 or WP_091836919.1

4. Aconitase, EC 4.2.1.3
   Citrate <=> Isocitrate  (cytosol)
   Genes: WP_091836223.1

5. Aconitase (half-reaction B, Isocitrate hydro-lyase), EC 4.2.1.3
   Cis-Aconitate + H2O <=> Isocitrate  (cytosol)
   Genes: WP_091836223.1

6. Isocitrate dehydrogenase (NADP), EC 1.1.1.42
   Isocitrate + NADP+ <=> 2-Oxoglutarate + CO2 + NADPH  (cytosol)
   Genes: WP_091834459.1 or WP_091836921.1

7. 2-Oxogluterate dehydrogenase, EC 2.3.1.61
   2-Oxoglutarate + CoA + NAD+ => CO2 + NADH + Succinyl-CoA  (cytosol)
   Genes: WP_091836830.1 and WP_091836832.1 and WP_091837358.1

8. Succinyl-CoA synthetase (ADP-forming), EC 6.2.1.5
   ATP + CoA + Succinate <=> ADP + Phosphate + Succinyl-CoA  (cytosol)
   Genes: WP_091835246.1 and WP_091835249.1

9. 2 oxoglutarate decarboxylase, EC 4.1.1.71
   2-Oxoglutarate + H+ => CO2 + Succinic semialdehyde  (cytosol)
   Genes: WP_091833521.1

10. Aconitase (half-reaction A, Citrate hydro-lyase), EC 4.2.1.3
   Citrate <=> Cis-Aconitate + H2O  (cytosol)
   Genes: WP_091836223.1

11. Succinate dehydrogenase, EC 1.3.5.1
   FADH2 + Fumarate => FAD + Succinate  (cytosol)
   Genes: WP_091838019.1 or (WP_091837054.1 and WP_091837056.1 and WP_091837057.1)

Genes: WP_091836223.1, WP_091836830.1, WP_091836832.1, WP_091837358.1, WP_091836536.1, WP_091836919.1, WP_091839122.1, WP_091839352.1, WP_091834459.1, WP_091836921.1, WP_091836922.1, WP_091833521.1, WP_091838019.1, WP_091837054.1, WP_091837056.1, WP_091837057.1, WP_091835246.1, WP_091835249.1